Organism: Calamus simplicifolius
Source: MapMan bin assignment (PLAZA 5.0)

Genes assigned to this bin (1):
- CALSI_Maker00045444

MapMan bin: Photosynthesis > photophosphorylation > photosystem II > repair and reassembly cycle > assembly factor (LQY1)
Identifier: 1.1.1.4.9
Parent bin: Photosynthesis > photophosphorylation > photosystem II > repair and reassembly cycle
